Staphyloxanthin biosynthesis in Pedobacter kyonggii

Class: Carotenoid biosynthesis. Proteins placed by automatic annotation (unreviewed entries).

Other members. Genes: EYS08_24835 (A0A4Q9H6C6)
